Protein modification > phosphorylation > protein serine/threonine phosphatase superfamily > PPM/PP2C Mn/Mg-dependent phosphatase families > clade E phosphatase
Salvia bowleyana, MapMan bin assignment (PLAZA 5.0)

Identifier: 18.4.25.2.5
Parent bin: Protein modification > phosphorylation > protein serine/threonine phosphatase superfamily > PPM/PP2C Mn/Mg-dependent phosphatase families

Genes assigned to this bin (5):
- SalBow6G4905
- SalBow2G2191
- SalBow8G3960
- SalBow4G1473
- SalBow1G3639
